Mureine biosynthesis in Candidatus Comchoanobacter bicostacola Comchoano-1

Genome GCF_024172705.1 (Gammaproteobacteria); 9 of 11 orthologous groups present.

- MurA, UDP-N-acetylglucosamine enolpyruvyl transferase (COG0766; EC 2.5.1.7): MMH89_RS04370 (WP_258568231.1, 419 aa)
  phosphoenolpyruvate + UDP-N-acetyl-alpha-D-glucosamine = UDP-N-acetyl-3-O-(1-carboxyvinyl)-alpha-D-glucosamine + phosphate
- MurB, UDP-N-acetylmuramate dehydrogenase (COG0812; 1.3.1.98): MMH89_RS03265 (WP_258568022.1, 286 aa)
  UDP-N-acetyl-alpha-D-muramate + NADP(+) = UDP-N-acetyl-3-O-(1-carboxyvinyl)-alpha-D-glucosamine + NADPH + H(+)
- MurC, UDP-N-acetylmuramate-alanine ligase (COG0773; EC 6.3.2.8): MMH89_RS01160 (WP_258568550.1, 425 aa)
  UDP-N-acetyl-alpha-D-muramate + L-alanine + ATP = UDP-N-acetyl-alpha-D-muramoyl-L-alanine + ADP + phosphate + H(+)
- MurD, UDP-N-acetylmuramoylalanine-D-glutamate ligase (COG0771; EC 6.3.2.9): MMH89_RS03280 (WP_258568025.1, 386 aa)
  UDP-N-acetyl-alpha-D-muramoyl-L-alanine + D-glutamate + ATP = UDP-N-acetyl-alpha-D-muramoyl-L-alanyl-D-glutamate + ADP + phosphate + H(+)
- MurE, UDP-N-acetylmuramyl tripeptide synthase (COG0769; EC 6.3.2.13): MMH89_RS03295 (WP_258568028.1, 490 aa)
  UDP-N-acetyl-alpha-D-muramoyl-L-alanyl-D-glutamate + meso-2,6-diaminopimelate + ATP = UDP-N-acetyl-alpha-D-muramoyl-L-alanyl-gamma-D-glutamyl-meso-2,6-diaminopimelate + ADP + phosphate + H(+)
- MurF, UDP-N-acetylmuramyl pentapeptide synthase (COG0770; EC 6.3.2.10): MMH89_RS03290 (WP_258568027.1, 410 aa)
  UDP-N-acetyl-alpha-D-muramoyl-L-alanyl-gamma-D-glutamyl-L-lysine + D-alanyl-D-alanine + ATP = UDP-N-acetyl-alpha-D-muramoyl-L-alanyl-gamma-D-glutamyl-L-lysyl-D-alanyl-D-alanine + ADP + phosphate + H(+)
- Rfe, UDP-N-acetylmuramyl pentapeptide phosphotransferase/UDP-N-acetylglucosamine-1-phosphate transferase (COG0472; EC 2.7.8.13): MMH89_RS03285 (WP_258568026.1, 296 aa)
  UDP-N-acetyl-alpha-D-muramoyl-L-alanyl-gamma-D-glutamyl-L-lysyl-D-alanyl-D-alanine + di-trans,octa-cis-undecaprenyl phosphate = Mur2Ac(oyl-L-Ala-gamma-D-Glu-L-Lys-D-Ala-D-Ala)-di-trans,octa-cis-undecaprenyl diphosphate + UMP
- MurG, UDP-N-acetylglucosamine:LPS N-acetylglucosamine transferase (COG0707; EC 2.4.1.227): MMH89_RS03270 (WP_258568023.1, 341 aa)
  Mur2Ac(oyl-L-Ala-gamma-D-Glu-L-Lys-D-Ala-D-Ala)-di-trans,octa-cis-undecaprenyl diphosphate + UDP-N-acetyl-alpha-D-glucosamine = beta-D-GlcNAc-(1->4)-Mur2Ac(oyl-L-Ala-gamma-D-Glu-L-Lys-D-Ala-D-Ala)-di-trans,octa-cis-undecaprenyl diphosphate + UDP + H(+)
- DdlA, D-alanine-D-alanine ligase (COG1181; EC 6.3.2.4): MMH89_RS03260 (WP_258568021.1, 762 aa)
  2 D-alanine + ATP = D-alanyl-D-alanine + ADP + phosphate + H(+)
Not found in this genome: MurI (COG0796), Alr (COG0787)
